Organism: Sorghum bicolor
Source: PlantRegMap
Method: promoter scan with the factor's binding motif, no further support

Genes with the motif in their promoter (369):
Sobic.002G090600, Sobic.004G218300, Sobic.010G005100, Sobic.010G230500, Sobic.010G065200, Sobic.002G331200, Sobic.010G164800, Sobic.009G156600, Sobic.005G000500, Sobic.010G101350, Sobic.009G007600, Sobic.010G077300, Sobic.005G152000, Sobic.002G407400, Sobic.006G056700, Sobic.002G312700, Sobic.010G206300, Sobic.009G138500, Sobic.005G040400, Sobic.006G184400, Sobic.009G251500, Sobic.009G236700, Sobic.005G155700, Sobic.003G245600, Sobic.003G425600,
Sobic.008G067200, Sobic.005G215400, Sobic.003G216901, Sobic.004G241500, Sobic.004G018150, Sobic.002G024400, Sobic.001G220132, Sobic.001G119200, Sobic.006G145500, Sobic.001G207400, Sobic.002G157400, Sobic.002G389400, Sobic.003G217632, Sobic.009G049000, Sobic.005G213900, Sobic.004G109000, Sobic.002G364100, Sobic.009G239500, Sobic.001G455600, Sobic.001G040500, Sobic.003G232200, Sobic.008G144100, Sobic.010G106300, Sobic.003G128400, Sobic.003G377700,
Sobic.009G207400, Sobic.002G258500, Sobic.007G074800, Sobic.002G391501, Sobic.004G229700, Sobic.004G102700, Sobic.003G002000, Sobic.008G149900, Sobic.007G189300, Sobic.002G159500, Sobic.005G022100, Sobic.010G143666, Sobic.005G037200, Sobic.001G533100, Sobic.002G421400, Sobic.001G317600, Sobic.004G081100, Sobic.005G212201, Sobic.001G097600, Sobic.010G096400, Sobic.010G043250, Sobic.003G183600, Sobic.003G262100, Sobic.002G052800, Sobic.005G211000,
Sobic.007G091400, Sobic.010G181800, Sobic.003G273500, Sobic.009G035200, Sobic.010G079700, Sobic.003G382400, Sobic.007G078900, Sobic.002G292800, Sobic.006G049800, Sobic.004G125200, Sobic.010G036301, Sobic.008G152200, Sobic.006G014000, Sobic.001G146400, Sobic.008G162300, Sobic.002G364500, Sobic.001G169900, Sobic.003G375100, Sobic.010G152000, Sobic.002G100950, Sobic.004G239400, Sobic.001G186800, Sobic.007G003400, Sobic.006G181600, Sobic.005G114400,
Sobic.010G048700, Sobic.008G165800, Sobic.007G043200, Sobic.006G094201, Sobic.006G011700, Sobic.001G294100, Sobic.010G202900, Sobic.003G098800, Sobic.003G325200, Sobic.003G056800, Sobic.001G165000, Sobic.003G155000, Sobic.004G211100, Sobic.001G478800, Sobic.001G077100, Sobic.002G178800, Sobic.006G044400, Sobic.003G217400, Sobic.001G288500, Sobic.001G369500, Sobic.007G045800, Sobic.006G060601, Sobic.001G431600, Sobic.005G166500, Sobic.003G385300,
Sobic.003G174850, Sobic.002G038866, Sobic.001G489800, Sobic.010G069600, Sobic.009G106800, Sobic.008G027700, Sobic.008G043300, Sobic.009G144600, Sobic.005G160300, Sobic.010G242800, Sobic.004G203301, Sobic.001G266300, Sobic.005G097800, Sobic.004G161850, Sobic.001G013800, Sobic.004G032600, Sobic.001G362601, Sobic.010G053400, Sobic.008G055200, Sobic.010G133866, Sobic.003G252800, Sobic.001G363900, Sobic.005G182100, Sobic.009G121150, Sobic.010G029400,
Sobic.005G219500, Sobic.003G065100, Sobic.001G459000, Sobic.009G042600, Sobic.004G120200, Sobic.004G329201, Sobic.006G278800, Sobic.002G248900, Sobic.004G176950, Sobic.001G495600, Sobic.002G196500, Sobic.002G331800, Sobic.001G221400, Sobic.007G118400, Sobic.002G035733, Sobic.002G241900, Sobic.009G254700, Sobic.002G197900, Sobic.003G067600, Sobic.005G103600, Sobic.002G165140, Sobic.004G319300, Sobic.006G044600, Sobic.002G394433, Sobic.008G038200,
Sobic.004G181200, Sobic.005G021700, Sobic.007G112200, Sobic.003G145900, Sobic.003G097900, Sobic.005G099150, Sobic.003G152300, Sobic.004G130980, Sobic.009G020600, Sobic.001G283200, Sobic.009G032350, Sobic.008G073400, Sobic.009G046100, Sobic.003G308800, Sobic.009G231300, Sobic.004G023600, Sobic.003G160300, Sobic.008G118400, Sobic.005G164966, Sobic.005G130001, Sobic.001G233900, Sobic.006G248200, Sobic.004G326100, Sobic.001G309300, Sobic.008G108900,
Sobic.009G175800, Sobic.002G403300, Sobic.009G043600, Sobic.001G293550, Sobic.003G142800, Sobic.002G225650, Sobic.001G408500, Sobic.005G038800, Sobic.004G339600, Sobic.002G033000, Sobic.010G236200, Sobic.003G426900, Sobic.003G114500, Sobic.003G308400, Sobic.007G003300, Sobic.001G469300, Sobic.007G111800, Sobic.010G270700, Sobic.001G273950, Sobic.002G326650, Sobic.002G187600, Sobic.007G107200, Sobic.010G273900, Sobic.006G179600, Sobic.001G125600,
Sobic.008G123700, Sobic.002G306300, Sobic.003G128100, Sobic.010G030000, Sobic.008G077700, Sobic.006G201900, Sobic.002G211300, Sobic.010G279800, Sobic.003G217300, Sobic.004G306200, Sobic.009G149500, Sobic.008G079766, Sobic.004G140000, Sobic.002G242650, Sobic.009G230800, Sobic.004G136500, Sobic.002G151400, Sobic.002G178000, Sobic.010G079800, Sobic.003G104900, Sobic.005G163866, Sobic.004G063750, Sobic.001G347901, Sobic.002G327900, Sobic.002G218400,
Sobic.001G300500, Sobic.009G000300, Sobic.010G088500, Sobic.002G394500, Sobic.004G107400, Sobic.002G071500, Sobic.002G338200, Sobic.001G279100, Sobic.003G226200, Sobic.005G175600, Sobic.009G225800, Sobic.010G086100, Sobic.001G447000, Sobic.007G217700, Sobic.003G234400, Sobic.008G087100, Sobic.002G047900, Sobic.009G212800, Sobic.009G033900, Sobic.001G228701, Sobic.004G299850, Sobic.003G211500, Sobic.008G137000, Sobic.002G262800, Sobic.007G065400,
Sobic.005G088300, Sobic.006G072601, Sobic.005G047700, Sobic.003G222101, Sobic.008G184000, Sobic.001G320700, Sobic.003G034100, Sobic.003G370900, Sobic.010G253500, Sobic.008G033500, Sobic.001G515700, Sobic.007G025350, Sobic.004G087500, Sobic.001G167200, Sobic.009G112300, Sobic.005G010500, Sobic.001G027700, Sobic.001G501600, Sobic.010G006100, Sobic.001G403500, Sobic.001G456800, Sobic.010G275500, Sobic.009G023801, Sobic.009G248700, Sobic.008G073600,
Sobic.004G120266, Sobic.001G275200, Sobic.010G075200, Sobic.006G274933, Sobic.007G166200, Sobic.002G371900, Sobic.002G313600, Sobic.003G378301, Sobic.010G012001, Sobic.009G203800, Sobic.002G280700, Sobic.008G011550, Sobic.001G510000, Sobic.008G184600, Sobic.009G208200, Sobic.006G030400, Sobic.001G469150, Sobic.005G198600, Sobic.002G195500, Sobic.004G358700, Sobic.010G077800, Sobic.002G428400, Sobic.001G219800, Sobic.003G377650, Sobic.002G059200,
Sobic.001G297966, Sobic.008G041450, Sobic.002G279500, Sobic.005G104800, Sobic.008G150500, Sobic.007G146900, Sobic.001G107900, Sobic.005G127900, Sobic.009G147600, Sobic.004G092350, Sobic.004G319800, Sobic.008G101300, Sobic.001G463700, Sobic.002G357100, Sobic.003G189200, Sobic.001G010300, Sobic.003G346100, Sobic.004G085300, Sobic.004G346000, Sobic.002G000900, Sobic.001G489900, Sobic.010G181900, Sobic.008G069300, Sobic.009G144700, Sobic.009G011200,
Sobic.001G291000, Sobic.002G015200, Sobic.007G044900, Sobic.008G026300, Sobic.010G222200, Sobic.003G412600, Sobic.005G130500, Sobic.003G173700, Sobic.009G195400, Sobic.001G469500, Sobic.002G095000, Sobic.003G065400, Sobic.009G099150, Sobic.003G206800, Sobic.001G124900, Sobic.004G004200, Sobic.004G235100, Sobic.007G000300, Sobic.003G384900

Regulon: Sobic.003G382300 targets
